L-leucine biosynthesis in Haloplanus salinarum

Class: Amino-acid biosynthesis. Proteins placed by automatic annotation (unreviewed entries).

Sub-pathway: L-leucine from 3-methyl-2-oxobutanoate
Step 2 of 4: 3-isopropylmalate dehydratase (EC 4.2.1.33). Genes: leuD (EI982_01520, A0A6B9F5F0), leuC (EI982_01515, A0A6B9FE73)
  (2R,3S)-3-isopropylmalate = (2S)-2-isopropylmalate [RHEA:32287]
Step 4 of 4: branched-chain-amino-acid transaminase (EC 2.6.1.42). Genes: ilvE (EI982_11215, A0A6B9F4D4)
  L-isoleucine + 2-oxoglutarate = (S)-3-methyl-2-oxopentanoate + L-glutamate [RHEA:24801]
  L-valine + 2-oxoglutarate = 3-methyl-2-oxobutanoate + L-glutamate [RHEA:24813]
  L-leucine + 2-oxoglutarate = 4-methyl-2-oxopentanoate + L-glutamate [RHEA:18321]
